Organism: Ruania alba. Proteins placed by automatic annotation (unreviewed entries).

Sub-pathway: 5-phospho-alpha-D-ribose 1-diphosphate from D-ribose 5-phosphate (route I)
Step 1 of 1: ribose-phosphate diphosphokinase (EC 2.7.6.1). Genes: prs (SAMN04488554_3875, A0A1H5N4E2)
  D-ribose 5-phosphate + ATP = 5-phospho-alpha-D-ribose 1-diphosphate + AMP + H(+) [RHEA:15609]

Pathway: 5-phospho-alpha-D-ribose 1-diphosphate biosynthesis (metabolic intermediate biosynthesis) in Ruania alba.
